# Biosynthesis of unsaturated fatty acids - Dietzia psychralcaliphila
KEGG pathway dpc01040
Organism: Dietzia psychralcaliphila (Prokaryotes > Bacteria > Actinomycetota > Dietzia)
Genes are placed on KEGG's reference pathway by orthology. The organism may not use every step.
Class: Metabolism > Lipid metabolism

[Reactions]
- (6Z,9Z,12Z,15Z,18Z,21Z)-Tetracosahexaenoyl-CoA => (2E,6Z,9Z,12Z,15Z,18Z,21Z)-Tetracosaheptaenoyl-CoA. (6Z,9Z,12Z,15Z,18Z,21Z)-Tetracosahexaenoyl-CoA + Oxygen <=> (2E,6Z,9Z,12Z,15Z,18Z,21Z)-Tetracosaheptaenoyl-CoA + Hydrogen peroxide (R07934, EC 1.3.3.6). Catalysed by acyl-CoA oxidase: A6048_02325.
- (6Z,9Z,12Z,15Z,18Z)-Tetracosapentaenoyl-CoA => (2E,6Z,9Z,12Z,15Z,18Z)-Tetracosahexaenoyl-CoA. (6Z,9Z,12Z,15Z,18Z)-Tetracosapentaenoyl-CoA + Oxygen <=> (2E,6Z,9Z,12Z,15Z,18Z)-Tetracosahexaenoyl-CoA + Hydrogen peroxide (R07950, EC 1.3.3.6). Catalysed by acyl-CoA oxidase: A6048_02325.
- Palmitoyl-CoA => Hexadecanoic acid. Palmitoyl-CoA + H2O <=> CoA + Hexadecanoic acid (R01274, EC 3.1.2.2, 3.1.2.-). Catalysed by acyl-CoA thioesterase I: A6048_04240.
- Links Stearoyl-CoA and Oleoyl-CoA. Stearoyl-CoA + NADPH + H+ + Oxygen <=> Oleoyl-CoA + NADP+ + 2 H2O (R12048, EC 1.14.19.-). Catalysed by NADPH-dependent stearoyl-CoA 9-desaturase: A6048_00745, A6048_04415, A6048_15355; stearoyl-CoA 9-desaturase NADPH oxidoreductase: A6048_04420, A6048_04710.
